Organism: Homo sapiens

Predicted complexes listed under this subunit:
EHBP1L1, [this subunit] [hu.MAP]
MANF, EHBP1L1, [this subunit], ZNF706 [hu.MAP]

Subunit: HYPK